Tricarboxylic acid cycle in Colletotrichum tofieldiae

Class: Carbohydrate metabolism. Proteins placed by automatic annotation (unreviewed entries).

Sub-pathway: succinate from succinyl-CoA (ligase route)
Step 1 of 1: succinate--CoA ligase (ADP-forming) (EC 6.2.1.5). Genes: CT0861_09777 (A0A166UD40), CT0861_09315 (A0A166YF99)
  succinate + ATP + CoA = succinyl-CoA + ADP + phosphate [RHEA:17661]

Sub-pathway: fumarate from succinate (eukaryal route)
Step 1 of 1: succinate dehydrogenase (EC 1.3.5.1). Genes: CT0861_08680 (A0A166S2R3), CT0861_08678 (A0A166S323)
  a quinone + succinate = fumarate + a quinol [RHEA:40523]

Not placed at a step:
Other members. Genes: CT0861_07955 (A0A161YN64)
